Selenocysteinyl-tRNA(Sec) biosynthesis in Ornatilinea apprima

Class: Aminoacyl-tRNA biosynthesis. Proteins placed by automatic annotation (unreviewed entries).

Sub-pathway: L-seryl-tRNA(Sec) from L-serine and tRNA(Sec)
Step 1 of 1: serine--tRNA ligase (EC 6.1.1.11). Genes: serS (ADN00_04630, A0A0N8GNV4)
  tRNA(Sec) + L-serine + ATP = L-seryl-tRNA(Sec) + AMP + diphosphate + H(+) [RHEA:42580]
  tRNA(Ser) + L-serine + ATP = L-seryl-tRNA(Ser) + AMP + diphosphate + H(+) [RHEA:12292]

Sub-pathway: selenocysteinyl-tRNA(Sec) from L-seryl-tRNA(Sec) (bacterial route)
Step 1 of 1: L-seryl-tRNA(Sec) selenium transferase (EC 2.9.1.1). Genes: selA (ADN00_18660, A0A0P6X7E1)
  L-seryl-tRNA(Sec) + selenophosphate + H(+) = L-selenocysteinyl-tRNA(Sec) + phosphate [RHEA:22728]
